A KEGG organism pathway
Organism: Neisseria leonii (Prokaryotes > Bacteria > Betaproteobacteria > Neisseria)
Projected from a reference pathway through KEGG orthologs, so not all of it need apply to this organism.
Only part of this genome's gene assignments is listed here.

Reaction sequence 1:
1. L-Glutamate => gamma-L-Glutamyl-L-cysteine. ATP + L-Glutamate + L-Cysteine <=> ADP + Orthophosphate + gamma-L-Glutamyl-L-cysteine (R00894, EC 6.3.2.2). Catalysed by glutamate---cysteine ligase: gshA (ORY85_04390).
2. gamma-L-Glutamyl-L-cysteine => Glutathione. ATP + gamma-L-Glutamyl-L-cysteine + Glycine <=> ADP + Orthophosphate + Glutathione (R00497, EC 6.3.2.3). Catalysed by glutathione synthase: gshB (ORY85_00720).

Further reactions:
- 5-Oxoproline => L-Glutamate. ATP + 5-Oxoproline + 2 H2O <=> ADP + Orthophosphate + L-Glutamate (R00251, EC 3.5.2.9). Catalysed by 5-oxoprolinase (ATP-hydrolysing) subunit A: pxpA (ORY85_07555); 5-oxoprolinase (ATP-hydrolysing) subunit B: pxpB (ORY85_07565).
- Glutathione => Glutathione disulfide. Hydrogen peroxide + 2 Glutathione <=> Glutathione disulfide + 2 H2O (R00274, EC 1.11.1.9). Catalysed by glutathione peroxidase: ORY85_10140.
- Cys-Gly => Glycine + L-Cysteine. Cys-Gly + H2O <=> L-Cysteine + Glycine (R00899, EC 3.4.11.2). Catalysed by aminopeptidase N: pepN (ORY85_02210).
- R-S-Cysteinylglycine => S-Substituted L-cysteine + Glycine. R-S-Cysteinylglycine + H2O <=> S-Substituted L-cysteine + Glycine (R04951, EC 3.4.11.2). Catalysed by aminopeptidase N: pepN.
- NADP+ => NADPH. Isocitrate + NADP+ <=> 2-Oxoglutarate + CO2 + NADPH + H+ (R00267, EC 1.1.1.42). Catalysed by isocitrate dehydrogenase: icd (ORY85_01720).
- NADP+ => NADPH. 6-Phospho-D-gluconate + NADP+ <=> D-Ribulose 5-phosphate + CO2 + NADPH + H+ (R01528, EC 1.1.1.44). Catalysed by 6-phosphogluconate dehydrogenase: gnd (ORY85_07770).
- NADP+ => NADPH. beta-D-Glucose 6-phosphate + NADP+ <=> D-Glucono-1,5-lactone 6-phosphate + NADPH + H+ (R02736, EC 1.1.1.363, 1.1.1.49). Catalysed by glucose-6-phosphate 1-dehydrogenase: zwf (ORY85_03845).

The pathway described above: Glutathione metabolism - Neisseria leonii
KEGG pathway nln00480
Class: Metabolism > Metabolism of other amino acids

Modules complete in this genome:
- Glutathione biosynthesis, glutamate => glutathione (M00118)
